Naphthalene degradation - Brucella abortus 2308
KEGG pathway bmf00626
Organism: Brucella abortus 2308 (Prokaryotes > Bacteria > Alphaproteobacteria > Brucella)
The steps and any description are KEGG's general ones. This genome's genes are matched to them by orthology.
Class: Metabolism > Xenobiotics biodegradation and metabolism

## Reactions
- 1-Hydroxymethylnaphthalene => 1-Naphthaldehyde. 1-Hydroxymethylnaphthalene + NAD+ <=> 1-Naphthaldehyde + NADH + H+ (R06917, EC 1.1.1.1). Catalysed by alcohol dehydrogenase: BAB2_0506, BAB1_0871; S-(hydroxymethyl)glutathione dehydrogenase / alcohol dehydrogenase: BAB1_0128; alcohol dehydrogenase, propanol-preferring: BAB1_0204.
- (2-Naphthyl)methanol => 2-Naphthaldehyde. (2-Naphthyl)methanol + NAD+ <=> 2-Naphthaldehyde + NADH + H+ (R06927, EC 1.1.1.1). Catalysed by alcohol dehydrogenase: BAB2_0506, BAB1_0871; S-(hydroxymethyl)glutathione dehydrogenase / alcohol dehydrogenase: BAB1_0128; alcohol dehydrogenase, propanol-preferring: BAB1_0204.
